KBase model GCF_000283515.1: beta-Alanine metabolism
Organism: Sphingobium sp. SYK-6
5 reactions and 20 genes.
The model file names no subsystems; reactions are grouped by the subsystem or pathway that their identifiers have in BiGG, VMH, KEGG or MetaCyc, so a group may be only a fragment of its pathway.

- NAD + CoA + 3-Oxopropanoate <-> NADH + CO2 + Acetyl-CoA in the cytosol. 3-Oxopropanoate:NAD+ oxidoreductase (decarboxylating, CoA-acetylating) (EC 1.2.1.18, 1.2.1.27), encoded by SLG_RS13930. KEGG R00705.
- 3-Hydroxypropanoyl-CoA <-> H2O + Acrylyl-CoA in the cytosol. 3-Hydroxypropionyl-CoA hydro-lyase (EC 4.2.1.116, 4.2.1.17), encoded by SLG_RS17345 and SLG_RS03780 and SLG_RS12400 and SLG_RS07875 and SLG_RS12240. KEGG R03045.
- L-Alanine + 3-Oxopropanoate -> Pyruvate + beta-Alanine in the cytosol. L-Alanine:3-oxopropanoate aminotransferase (EC 2.6.1.18), no gene assigned. KEGG R00907.
- NADH + 2 H+ + beta-Alanine <-> H2O + NAD + 3-Aminopropanal in the cytosol. 3-aminopropanal:NAD+ oxidoreductase (EC 1.2.1.-, 1.2.1.19, 1.2.1.3), encoded by SLG_RS05875 and SLG_RS03840 and SLG_RS03750 and SLG_RS18880 and SLG_RS13810 and SLG_RS05595 and SLG_RS13470 and SLG_RS10085 and SLG_RS04675 and SLG_RS13805 and SLG_RS03570 and SLG_RS14020 and SLG_RS19730. KEGG R00904.
- ATP + beta-Alanine + Pantoate -> PPi + AMP + 2 H+ + PAN in the cytosol. (R)-Pantoate:beta-alanine ligase (AMP-forming) (EC 6.3.2.1), encoded by SLG_RS18720. KEGG R02473.